EMBL GEMs Flavobacterium filum DSM 17961: genome-scale metabolic model of Flavobacterium filum DSM 17961
Built automatically with CarveMe from the RefSeq genome (Machado et al. 2018, PMID 30192979).

The model has 1318 reactions, 1012 metabolites and 486 genes. Metabolites by compartment: cytosol 741, periplasm 144, extracellular space 127.
The model file names no subsystems; reactions are grouped by the subsystem or pathway that their identifiers have in BiGG, VMH, KEGG or MetaCyc, so a group may be only a fragment of its pathway.

Subsystems (reactions, genes):
- Exchange and demand reactions: 124, 0
- Cell Envelope Biosynthesis: 113, 33
- Cofactor and Prosthetic Group Biosynthesis: 101, 80
- Nucleotide Salvage Pathway: 88, 37
- Glycerophospholipid metabolism: 74, 9
- Transport, Inner Membrane: 73, 21
- Transport, Outer Membrane Porin: 57, 2
- Alternate Carbon Metabolism: 49, 42
- Lipopolysaccharide Biosynthesis / Recycling: 49, 20
- Membrane Lipid Metabolism: 42, 22
- Transport: 38, 16
- Inorganic Ion Transport and Metabolism: 36, 14
- Murein Recycling: 30, 16
- Transport, extracellular: 26, 9
- Purine and Pyrimidine Biosynthesis: 22, 21
- Glycolysis / Gluconeogenesis: 21, 20
- Tyrosine, Tryptophan, and Phenylalanine Metabolism: 20, 14
- Methionine Metabolism: 19, 11
- Reactions with no subsystem: 18, 14
- Lysine metabolism: 16, 8
- Transport, Outer Membrane: 15, 4
- Folate Metabolism: 12, 9
- Threonine and Lysine Metabolism: 12, 12
- Valine, leucine, and isoleucine metabolism: 11, 7
- Aromatic Compound degradation: 10, 4
- Arginine and proline metabolism: 10, 12
- Citric Acid Cycle: 10, 12
- Cysteine Metabolism: 10, 15
- Amino acids and related molecules: 10, 5
- Murein Biosynthesis: 9, 5
- 4 hydroxyphenylacetate catabolism: 7, 1
- Lipids: 7, 6
- Glycine and Serine Metabolism: 7, 7
- Pentose phosphate pathway: 7, 7
- Alanine and Aspartate Metabolism: 6, 10
- Glutamate metabolism: 6, 6
- NAD Metabolism: 6, 4
- Tyrosine metabolism: 5, 4
- Aromatic Compounds Degradation, B Ketoadipate pathway: 5, 2
- Histidine metabolism: 5, 6
- Anaplerotic Reactions: 5, 6
- Oxidative Phosphorylation: 5, 7
- Pyruvate metabolism: 4, 2
- Lysine biosynthesis: 4, 3
- Amino Acid Metabolism: 4, 3
- Methylglyoxal Metabolism: 4, 3
- Pyrimidine metabolism: 4, 3
- Valine, leucine and isoleucine degradation: 4, 3
- Glyoxylate and dicarboxylate metabolism: 4, 2
- Riboflavin metabolism: 3, 3
- Nucleotides and nucleic acids: 3, 3
- TCA cycle: 3, 6
- Nucleotide Metabolism: 3, 3
- Folate biosynthesis: 3, 3
- Sterol Biosynthesis: 3, 1
- Glycine, serine, alanine, and threonine metabolism: 3, 2
- Nitrogen metabolism: 3, 2
- Mannan Metabolism: 3, 1
- Fatty Acid Degradation: 2, 2
- Vitamins and Cofactor Biosynthesis: 2, 2
- Propanoate metabolism: 2, 4
- Glycerolipid metabolism: 2, 2
- cyanophycin metabolism: 2, 2
- Purine metabolism: 2, 2
- Other Amino Acid Metabolism: 2, 2
- Fatty Acid Metabolism: 2, 0
- Carbohydrates and related molecules: 2, 1
- Central Metabolism: 2, 6
- Glucan Metabolism: 2, 1
- Fatty acid synthesis: 2, 2
- Starch and sucrose metabolism: 2, 3
- Biomass and maintenance functions: 2, 3
- Gluconeogenesis: 2, 1
- Respiration: 2, 2
- Ubiquinone and other terpenoid-quinone biosynthesis: 1, 1
- Benzoate degradation: 1, 1
- Aminosugars metabolism: 1, 0
- IMP Biosynthesis: 1, 2
- Tryptophan metabolism: 1, 1
- Starch metabolism: 1, 1
- Phenylalanine, tyrosine and tryptophan biosynthesis: 1, 2
- ARG transport: 1, 0
- UTP/CTP de novo Synthesis: 1, 1
- Phenylacetyl-CoA pathway: 1, 3
- Fatty acid activation: 1, 0
- Galactose metabolism: 1, 1
- Glycine, serine and threonine metabolism: 1, 0
- One carbon pool by folate: 1, 2
- Membrane Metabolism: 1, 0
- Putative Transporters: 1, 0
- Glyoxylate Metabolism: 1, 0
- Glycogen Metabolism: 1, 1
- Butanoate metabolism: 1, 2
- Terpenoid backbone biosynthesis: 1, 1
- Citrate cycle (TCA cycle): 1, 1
- Fatty acid elongation: 1, 2
- Respiratory chain: 1, 0
- Laminarine Metabolism: 1, 1
- Other: 1, 0
- Glutathione metabolism: 1, 0
- Phenylalanine metabolism: 1, 0
- Vitamin B6 metabolism: 1, 1
- Pyridoxine Metabolism: 1, 1
- Fructose and mannose metabolism: 1, 0
- Secondary transporters: 1, 1
- Oxidoreduction of electron transfer metabolites: 1, 0
- Phosphate and sulfur: 1, 0
- Lipopolysaccharide biosynthesis: 1, 1
- Cofactor and Prosthetic Group Metabolism: 1, 4

Biomass reaction Biomass reaction: 0.000215957 10-Formyltetrahydrofolate + 0.497466 L-Alanine + 0.000215957 S-Adenosyl-L-methionine + 0.286451 L-Arginine + 0.233442 L-Asparagine + 0.233442 L-Aspartate + 52.4155 ATP + 0.00504062 Calcium + 0.00504062 Chloride + 0.000557809 Coenzyme A + 9.68419e-05 Co2+ + 0.129292 CTP + 0.000686609 Cu2+ + 0.0886878 L-Cysteine + 0.0253397 DATP + 0.0261638 DCTP + 0.0261638 DGTP + 0.0253397 DTTP + 0.000215957 Flavin adenine dinucleotide oxidized + 0.00650293 Fe2+ + 0.00756142 Fe3+ + 0.254849 L-Glutamine + 0.254849 L-Glutamate + 0.59329 Glycine + 0.208303 GTP + 47.0666 H2O + 0.0917461 L-Histidine + 0.281354 L-Isoleucine + 0.189029 Potassium + 0.436303 L-Leucine + 0.332324 L-Lysine + 0.148832 L-Methionine + 0.00840103 Magnesium + 0.000215957 5,10-Methylenetetrahydrofolate + 0.000669178 Mn2+ + 9.68419e-05 Menaquinol 8 + 0.00177318 Nicotinamide adenine dinucleotide + 0.000432883 Nicotinamide adenine dinucleotide phosphate + 0.179414 L-Phenylalanine + 0.214074 L-Proline + 0.000215957 Pyridoxal 5'-phosphate + 0.000215957 Riboflavin + 0.208977 L-Serine + 0.004201 Sulfate + 0.000215957 5,6,7,8-Tetrahydrofolate + 0.000215957 Thiamine diphosphate + 0.245675 L-Threonine + 0.0550478 L-Tryptophan + 0.133541 L-Tyrosine + 0.0968419 Undecaprenyl-diphospho-N-acetylmuramoyl-(N-acetylglucosamine)-L-ala-D-glu-meso-2,6-diaminopimeloyl-D-ala-D-ala + 0.139553 UTP + 0.409798 L-Valine + 0.000330231 Zinc => 52.2462 ADP + 52.2462 H+ + 52.242 Phosphate + 0.749462 Diphosphate